Pathway: Steroid biosynthesis - Protobothrops mucrosquamatus (Taiwan habu)
KEGG pathway pmur00100
Organism: Protobothrops mucrosquamatus (Taiwan habu) (Eukaryotes > Animals > Reptiles > Squamata)
Projected from a reference pathway through KEGG orthologs, so not all of it need apply to this organism.
Class: Metabolism > Lipid metabolism

## Cholesterol biosynthesis, FPP => cholesterol (module M00101, complete in this genome)
Step 1: trans,trans-Farnesyl diphosphate => Presqualene diphosphate. 2 trans,trans-Farnesyl diphosphate <=> Diphosphate + Presqualene diphosphate (R00702, EC 2.5.1.21). Catalysed by farnesyl-diphosphate farnesyltransferase: FDFT1 (107289313).
Step 2: Presqualene diphosphate => Squalene. Presqualene diphosphate + NADPH + H+ <=> Diphosphate + Squalene + NADP+ (R02872, EC 2.5.1.21). Catalysed by farnesyl-diphosphate farnesyltransferase: FDFT1.
Step 3: Squalene => (S)-2,3-Epoxysqualene. Squalene + Oxygen + [Reduced NADPH---hemoprotein reductase] <=> (S)-2,3-Epoxysqualene + [Oxidized NADPH---hemoprotein reductase] + H2O (R02874, EC 1.14.14.17). Catalysed by squalene monooxygenase: SQLE (107295853).
Step 4: (S)-2,3-Epoxysqualene <=> Lanosterol (R03199, EC 5.4.99.7). Catalysed by lanosterol synthase: 107294412, LSS (107296168).
Step 5: Lanosterol => 4,4-Dimethyl-5alpha-cholesta-8,14,24-trien-3beta-ol. Lanosterol + 3 [Reduced NADPH---hemoprotein reductase] + 3 Oxygen <=> 4,4-Dimethyl-5alpha-cholesta-8,14,24-trien-3beta-ol + Formate + 3 [Oxidized NADPH---hemoprotein reductase] + 4 H2O (R05640, EC 1.14.14.154). Catalysed by sterol 14alpha-demethylase: 107286842.
Step 6: 4,4-Dimethyl-5alpha-cholesta-8,14,24-trien-3beta-ol => 14-Demethyllanosterol. 14-Demethyllanosterol + NADP+ <=> 4,4-Dimethyl-5alpha-cholesta-8,14,24-trien-3beta-ol + NADPH + H+ (R05639, EC 1.3.1.70). Catalysed by Delta14-sterol reductase: TM7SF2 (107295998); Delta14-sterol reductase (lamin-B receptor): LBR (107297430).
Step 7: 14-Demethyllanosterol => 4alpha-Methylzymosterol-4-carboxylate. 14-Demethyllanosterol + 6 Ferrocytochrome b5 + 3 Oxygen + 6 H+ <=> 4alpha-Methylzymosterol-4-carboxylate + 6 Ferricytochrome b5 + 4 H2O (R07509, EC 1.14.18.9). Catalysed by methylsterol monooxygenase: 107290875.
Step 8: 4alpha-Methylzymosterol-4-carboxylate => 3-Keto-4-methylzymosterol. 4alpha-Methylzymosterol-4-carboxylate + NADP+ <=> 3-Keto-4-methylzymosterol + NADPH + H+ + CO2 (R07494, EC 1.1.1.170). Catalysed by sterol-4alpha-carboxylate 3-dehydrogenase (decarboxylating): NSDHL (107293162).
Step 9: 3-Keto-4-methylzymosterol => 4alpha-Methylzymosterol. 3-Keto-4-methylzymosterol + NADPH + H+ <=> 4alpha-Methylzymosterol + NADP+ (R07495, EC 1.1.1.270). Catalysed by 17beta-estradiol 17-dehydrogenase / 3beta-hydroxysteroid 3-dehydrogenase: HSD17B7 (107302880).
Step 10: 4alpha-Methylzymosterol => 4alpha-Carboxy-5alpha-cholesta-8,24-dien-3beta-ol. 4alpha-Methylzymosterol + 6 Ferrocytochrome b5 + 3 Oxygen + 6 H+ <=> 4alpha-Carboxy-5alpha-cholesta-8,24-dien-3beta-ol + 6 Ferricytochrome b5 + 4 H2O (R12403, EC 1.14.18.9). Catalysed by methylsterol monooxygenase: 107290875.
Step 11: 4alpha-Carboxy-5alpha-cholesta-8,24-dien-3beta-ol => Zymosterone. 4alpha-Carboxy-5alpha-cholesta-8,24-dien-3beta-ol + NADP+ <=> Zymosterone + NADPH + H+ + CO2 (R12404, EC 1.1.1.170). Catalysed by sterol-4alpha-carboxylate 3-dehydrogenase (decarboxylating): NSDHL.
Step 12: Zymosterone => Zymosterol. Zymosterone + NADPH + H+ <=> Zymosterol + NADP+ (R12405, EC 1.1.1.270). Catalysed by 17beta-estradiol 17-dehydrogenase / 3beta-hydroxysteroid 3-dehydrogenase: HSD17B7.
Step 13: Zymosterol <=> 5alpha-Cholest-8-en-3beta-ol. Zymosterol + NADPH + H+ <=> 5alpha-Cholest-8-en-3beta-ol + NADP+ (R07498, EC 1.3.1.72). Catalysed by Delta24-sterol reductase: DHCR24 (107294417).
Step 14: 5alpha-Cholest-8-en-3beta-ol => Lathosterol. Lathosterol <=> 5alpha-Cholest-8-en-3beta-ol (R03353, EC 5.3.3.5). Catalysed by cholestenol Delta-isomerase: 107291933, 107292005, 107300059.
Step 15: Lathosterol => 7-Dehydrocholesterol. Lathosterol + 2 Ferrocytochrome b5 + Oxygen + 2 H+ <=> 7-Dehydrocholesterol + 2 Ferricytochrome b5 + 2 H2O (R07215, EC 1.14.19.20). Catalysed by Delta7-sterol 5-desaturase: SC5D (107285543).
Step 16: 7-Dehydrocholesterol => Cholesterol. Cholesterol + NAD+ <=> 7-Dehydrocholesterol + NADH + H+ (R01451, EC 1.3.1.21). Catalysed by 7-dehydrocholesterol reductase: 107294554. Alternatively: Cholesterol + NADP+ <=> 7-Dehydrocholesterol + NADPH + H+ (R01456, EC 1.3.1.21). Catalysed by 7-dehydrocholesterol reductase: 107294554.

## Further reactions
- Obtusifoliol => 4alpha-Methyl-5alpha-ergosta-8,14,24(28)-trien-3beta-ol. Obtusifoliol + 3 [Reduced NADPH---hemoprotein reductase] + 3 Oxygen <=> 4alpha-Methyl-5alpha-ergosta-8,14,24(28)-trien-3beta-ol + Formate + 3 [Oxidized NADPH---hemoprotein reductase] + 4 H2O (R05731, EC 1.14.14.154). Catalysed by sterol 14alpha-demethylase: 107286842.
- 4alpha-Methyl-5alpha-ergosta-8,14,24(28)-trien-3beta-ol => 4alpha-Methylfecosterol. 4alpha-Methyl-5alpha-ergosta-8,14,24(28)-trien-3beta-ol + NADPH + H+ <=> 4alpha-Methylfecosterol + NADP+ (R07483, EC 1.3.1.70). Catalysed by Delta14-sterol reductase: TM7SF2.
- 4alpha-Methylfecosterol <=> 24-Methylenelophenol (R07484, EC 5.3.3.5). Catalysed by cholestenol Delta-isomerase: 107291933, 107292005, 107300059.
- Delta7-Avenasterol => 5-Dehydroavenasterol. Delta7-Avenasterol + 2 Ferrocytochrome b5 + Oxygen + 2 H+ <=> 5-Dehydroavenasterol + 2 Ferricytochrome b5 + 2 H2O (R07486, EC 1.14.19.20). Catalysed by Delta7-sterol 5-desaturase: SC5D.
- 5-Dehydroavenasterol <=> Isofucosterol (R07487, EC 1.3.1.21). Catalysed by 7-dehydrocholesterol reductase: 107294554.
- Isofucosterol => beta-Sitosterol. Isofucosterol + NADPH + H+ <=> beta-Sitosterol + NADP+ (R07488, EC 1.3.1.-). Catalysed by Delta24-sterol reductase: DHCR24.
- Episterol => 5-Dehydroepisterol. Episterol + 2 Ferrocytochrome b5 + Oxygen + 2 H+ <=> 5-Dehydroepisterol + 2 Ferricytochrome b5 + 2 H2O (R07491, EC 1.14.19.20). Catalysed by Delta7-sterol 5-desaturase: SC5D.
- 5-Dehydroepisterol <=> 24-Methylenecholesterol (R07492, EC 1.3.1.21). Catalysed by 7-dehydrocholesterol reductase: 107294554.
- 24-Methylenecholesterol => Campesterol. 24-Methylenecholesterol + NADPH + H+ <=> Campesterol + NADP+ (R07493, EC 1.3.1.-). Catalysed by Delta24-sterol reductase: DHCR24.
- Calcidiol => Calcitriol. Calcidiol + 2 Reduced adrenal ferredoxin + 2 H+ + Oxygen <=> Calcitriol + Oxidized adrenal ferredoxin + H2O (R03610, EC 1.14.15.18). Catalysed by calcidiol 1-monooxygenase (25-hydroxyvitamin D3 1alpha-hydroxylase): 107291644.
- Episterol => 5,7,24(28)-Ergostatrienol. Episterol + 2 Ferrocytochrome b5 + Oxygen + 2 H+ <=> 5,7,24(28)-Ergostatrienol + 2 Ferricytochrome b5 + 2 H2O (R07505). Catalysed by Delta7-sterol 5-desaturase: SC5D.
- 24-Methylenecholesterol => 24-epi-Campesterol. 24-Methylenecholesterol + NADPH + H+ <=> 24-epi-Campesterol + NADP+ (R11096, EC 1.3.1.-). Catalysed by Delta24-sterol reductase: DHCR24.
- Lanosterol <=> 24,25-Dihydrolanosterol. Lanosterol + NADPH + H+ <=> 24,25-Dihydrolanosterol + NADP+ (R03689, EC 1.3.1.72). Catalysed by Delta24-sterol reductase: DHCR24.
- Lanosterol => 4,4-Dimethyl-5alpha-cholesta-8,14,24-trien-3beta-ol. Lanosterol + 6 Reduced ferredoxin + 6 H+ + 3 Oxygen <=> 4,4-Dimethyl-5alpha-cholesta-8,14,24-trien-3beta-ol + Formate + 6 Oxidized ferredoxin + 4 H2O (R12323, EC 1.14.15.36). Catalysed by sterol 14alpha-demethylase: 107286842.
- 14-Demethyllanosterol <=> 4,4-Dimethyl-5alpha-cholesta-8-en-3beta-ol. 14-Demethyllanosterol + NADPH + H+ <=> 4,4-Dimethyl-5alpha-cholesta-8-en-3beta-ol + NADP+ (R07499, EC 1.3.1.72). Catalysed by Delta24-sterol reductase: DHCR24.
- Zymosterol <=> 5alpha-Cholesta-7,24-dien-3beta-ol (R04804, EC 5.3.3.5). Catalysed by cholestenol Delta-isomerase: 107291933, 107292005, 107300059.
- 7-Dehydrodesmosterol <=> 7-Dehydrocholesterol. 7-Dehydrodesmosterol + NADPH + H+ <=> 7-Dehydrocholesterol + NADP+ (R07507, EC 1.3.1.72). Catalysed by Delta24-sterol reductase: DHCR24.
- Lathosterol <=> 5alpha-Cholesta-7,24-dien-3beta-ol. Lathosterol + NADP+ <=> 5alpha-Cholesta-7,24-dien-3beta-ol + NADPH + H+ (R05703, EC 1.3.1.72). Catalysed by Delta24-sterol reductase: DHCR24.
- Cholesterol <=> Desmosterol. Cholesterol + NADP+ <=> Desmosterol + H+ + NADPH (R01457, EC 1.3.1.72). Catalysed by Delta24-sterol reductase: DHCR24.
- Cholesterol <=> Cholesterol ester. Acyl-CoA + Cholesterol <=> CoA + Cholesterol ester (R01461, EC 2.3.1.26). Catalysed by sterol O-acyltransferase: 114922654.
- Cholesterol ester => Cholesterol. Cholesterol ester + H2O <=> Cholesterol + Fatty acid (R01462, EC 3.1.1.13). Catalysed by lysosomal acid lipase/cholesteryl ester hydrolase: LIPA (107293843), 107302726, 114923095; bile salt-stimulated lipase: CEL (107299324).
- Calcidiol => Secalciferol. Calcidiol + 2 Reduced adrenal ferredoxin + 2 H+ + Oxygen <=> Secalciferol + 2 Oxidized adrenal ferredoxin + H2O (R09516, EC 1.14.15.16). Catalysed by vitamin D3 24-hydroxylase: 107287085.
- Calcitriol => Calcitetrol. Calcitriol + 2 Reduced adrenal ferredoxin + 2 H+ + Oxygen <=> Calcitetrol + 2 Oxidized adrenal ferredoxin + H2O (R09515, EC 1.14.15.16). Catalysed by vitamin D3 24-hydroxylase: 107287085.

## Modules complete in this genome
- Cholesterol biosynthesis, FPP => cholesterol (M00101)
